Organism: Oryza meyeriana var. granulata

Inferred computationally, by protein orthology, from the curated rice pathway; names of forms and residue numbers follow that pathway's proteins.

Steps, following the curated links (steps without a link are placed after those that make their inputs):

Reaction 1: cystathionine beta-lyase
Inputs: H2O + CYSTA
Outputs: L-homocysteine + NH3 + PYR
Location: plastid stroma
Catalysed by: aminotransferase (LOC_OS11G35040.1) [cytosol]
Where:
  CYSTA = cystathionine
  PYR = pyruvate
  aminotransferase (LOC_OS11G35040.1) = any of Homologues of aminotransferase / tyrosine transaminase, Homologues of cystathionine gamma-synthase (LOC_OS06G07960.1)
  Homologues of aminotransferase / tyrosine transaminase = any of GrLcomp84347_c0_seq2, GrLcomp90155_c0_seq1, GrLcomp107604_c0_seq3, GrLcomp108091_c0_seq1, GrLcomp107604_c0_seq21, GrLcomp84347_c0_seq1, GrLcomp107604_c0_seq22
  Homologues of cystathionine gamma-synthase (LOC_OS06G07960.1) = any of GrLcomp81180_c0_seq1, GrLcomp92303_c0_seq1
Followed by: step 2, step 3

Reaction 2: 5-methyltetrahydropteroyltriglutamate--homocysteine S-methyltransferase
Inputs: LHCYS + 5-methyltetrahydropteroyltri-L-glutamate
Outputs: L-Met + tetrahydropteroyltri-L-glutamate
Location: cytosol
Catalysed by: Homologues of 5-methyltetrahydropteroyltriglutamate--homocysteine methyltransferase (LOC_OS12G42876.1), 5-methyltetrahydropteroyltriglutamate-homocysteine S-methyltransferase activity (EC 2.1.1.14)
Where:
  LHCYS = L-homocysteine
  5-methyltetrahydropteroyltri-L-glutamate = 5-methyltetrahydropteroyltri-L-glutamic acid
  L-Met = L-methionine zwitterion
  tetrahydropteroyltri-L-glutamate = tetrahydropteroyltri-L-glutamic acid
  Homologues of 5-methyltetrahydropteroyltriglutamate--homocysteine methyltransferase (LOC_OS12G42876.1) = any of GrLcomp108866_c0_seq1, GrLcomp109091_c0_seq1, GrLcomp108866_c0_seq2, GrLcomp109091_c0_seq2
Leads on, in another pathway, to: Methionine adenosyltransferase

Reaction 3: S-methyl-L-methionine+L-homocysteine->L-methionine
Inputs: LHCYS + SMM
Outputs: L-Met
Location: cytosol
Catalysed by: Homologues of homocysteine S-methyltransferase protein (LOC_OS12G41390.1), S-adenosylmethionine-homocysteine S-methyltransferase activity (EC 2.1.1.10)
Where:
  SMM = S-methyl-L-methionine zwitterion
  Homologues of homocysteine S-methyltransferase protein (LOC_OS12G41390.1) = any of GrLcomp99440_c0_seq1, GrLcomp99440_c0_seq2, GrLcomp58793_c0_seq1, GrLcomp58978_c0_seq1, GrLcomp92130_c0_seq1, GrLcomp99440_c0_seq3, GrLcomp92130_c0_seq2, GrLcomp99440_c0_seq4
Follows, from another pathway: Methionine S-methyltransferase
Leads on, in another pathway, to: Methionine S-methyltransferase

Reaction 4: homoserine kinase
Inputs: homoserine + ATP
Outputs: O-phospho-L-homoserine + ADP
Location: plastid stroma
Catalysed by: Homologues of GHMP kinases ATP-binding protein (LOC_OS02G58510.1) [cytosol], homoserine kinase activity (EC 2.7.1.39)
Where:
  homoserine = L-homoserine
  Homologues of GHMP kinases ATP-binding protein (LOC_OS02G58510.1) = any of GrLcomp88737_c0_seq1, GrLcomp76900_c0_seq1
Follows, from another pathway: homoserine dehydrogenase
Leads on, in another pathway, to: threonine synthase

Reaction 5: homocysteine S-methyltransferase
Inputs: LHCYS + AdoMet
Outputs: AdoHcy + L-Met
Location: cytosol
Catalysed by: Homologues of homocysteine S-methyltransferase protein (LOC_OS12G41390.1)
Where:
  AdoMet = S-adenosyl-L-methionine zwitterion
  AdoHcy = S-adenosyl-L-homocysteine zwitterion

Participating genes (23): GrLcomp107604_c0_seq21, GrLcomp107604_c0_seq22, GrLcomp107604_c0_seq3, GrLcomp108091_c0_seq1, GrLcomp108866_c0_seq1, GrLcomp108866_c0_seq2, GrLcomp109091_c0_seq1, GrLcomp109091_c0_seq2, GrLcomp58793_c0_seq1, GrLcomp58978_c0_seq1, GrLcomp76900_c0_seq1, GrLcomp81180_c0_seq1, GrLcomp84347_c0_seq1, GrLcomp84347_c0_seq2, GrLcomp88737_c0_seq1, GrLcomp90155_c0_seq1, GrLcomp92130_c0_seq1, GrLcomp92130_c0_seq2, GrLcomp92303_c0_seq1, GrLcomp99440_c0_seq1, GrLcomp99440_c0_seq2, GrLcomp99440_c0_seq3, GrLcomp99440_c0_seq4

Name of the pathway: Methionine biosynthesis II
Plant Reactome R-OGR-1119400; GO: L-methionine biosynthetic process (GO:0071265)

Part of: Amino acid biosynthesis